Heme O biosynthesis in Fulvimonas soli

Class: Porphyrin-containing compound metabolism. Proteins placed by automatic annotation (unreviewed entries).

Sub-pathway: heme O from protoheme
Step 1 of 1: heme o synthase (EC 2.5.1.141). Genes: cyoE (C7456_11213, A0A316HRC0)
  heme b + (2E,6E)-farnesyl diphosphate + H2O = Fe(II)-heme o + diphosphate [RHEA:28070]
